Cyanoamino acid metabolism - Fusobacterium hominis
KEGG pathway fho00460
Organism: Fusobacterium hominis (Prokaryotes > Bacteria > Fusobacteriota > Fusobacterium)
Genes are placed on KEGG's reference pathway by orthology. The organism may not use every step.
Class: Metabolism > Metabolism of other amino acids

Reactions:
  L-Aspartate => L-Asparagine. ATP + L-Aspartate + Ammonia <=> AMP + Diphosphate + L-Asparagine (R00483, EC 6.3.1.1). Catalysed by aspartate--ammonia ligase: H9Q81_10180.
  L-Asparagine => L-Aspartate. L-Asparagine + H2O <=> L-Aspartate + Ammonia (R00485, EC 3.5.1.1). Catalysed by L-asparaginase: H9Q81_01765.
  Glycine <=> L-Serine. 5,10-Methylenetetrahydrofolate + Glycine + H2O <=> Tetrahydrofolate + L-Serine (R00945, EC 2.1.2.1). Catalysed by glycine hydroxymethyltransferase: H9Q81_09680.
